Phospholipid metabolism in Vibrio halioticoli NBRC 102217

Class: Lipid metabolism. Proteins placed by automatic annotation (unreviewed entries).

Member: acyl phosphate:glycerol-3-phosphate acyltransferase (EC 2.3.1.275). Genes: plsY (VHA01S_027_00100, V5F3J9)
  an acyl phosphate + sn-glycerol 3-phosphate = a 1-acyl-sn-glycero-3-phosphate + phosphate [RHEA:34075]
Member: phosphate acyltransferase (EC 2.3.1.274). Genes: plsX (VHA01S_004_00710, V5FGX2)
  a fatty acyl-[ACP] + phosphate = an acyl phosphate + holo-[ACP] [RHEA:42292]
